A KEGG organism pathway
Organism: Vibrio spartinae (Prokaryotes > Bacteria > other Gammaproteobacteria > Vibrio)
Genes are placed on KEGG's reference pathway by orthology. The organism may not use every step.

Reaction sequence 1
1. Betaine => N,N-Dimethylglycine. Betaine + NADH + H+ + Oxygen <=> N,N-Dimethylglycine + NAD+ + Formaldehyde + H2O (R13016, EC 1.14.13.251). Catalysed by glycine betaine monooxygenase A: antA (Vspart_01836); glycine betaine monooxygenase B: hcr_1 (Vspart_01835).
2. N,N-Dimethylglycine => Sarcosine. N,N-Dimethylglycine + 2 Oxidized ferredoxin + H2O <=> Sarcosine + Formaldehyde + 2 Reduced ferredoxin + 2 H+ (R13028, EC 1.5.7.3). Catalysed by N,N-dimethylglycine/sarcosine dehydrogenase: stcD (Vspart_01898); N,N-dimethylglycine/sarcosine dehydrogenase ferredoxin subunit: Vspart_01897; N,N-dimethylglycine/sarcosine catabolism electron transfer flavoprotein subunit alpha: etfA_1 (Vspart_01896); N,N-dimethylglycine/sarcosine catabolism electron transfer flavoprotein subunit beta: Vspart_01895.
3. Sarcosine => Glycine. Sarcosine + H2O + Oxygen <=> Glycine + Formaldehyde + Hydrogen peroxide (R00610, EC 1.5.3.1). Catalysed by sarcosine oxidase, subunit alpha: gcvT_1 (Vspart_01905); sarcosine oxidase, subunit beta: soxB_2 (Vspart_01907); sarcosine oxidase, subunit delta: Vspart_01906; sarcosine oxidase, subunit gamma: Vspart_01904. Alternatively: Sarcosine + Tetrahydrofolate + Oxygen <=> Glycine + 5,10-Methylenetetrahydrofolate + Hydrogen peroxide (R12967, EC 1.5.3.24). Catalysed by sarcosine oxidase, subunit alpha: gcvT_1; sarcosine oxidase, subunit beta: soxB_2; sarcosine oxidase, subunit delta: Vspart_01906; sarcosine oxidase, subunit gamma: Vspart_01904. Alternatively: Sarcosine + 2 Oxidized ferredoxin + H2O <=> Glycine + Formaldehyde + 2 Reduced ferredoxin + 2 H+ (R13029, EC 1.5.7.3). Catalysed by N,N-dimethylglycine/sarcosine dehydrogenase: stcD; N,N-dimethylglycine/sarcosine dehydrogenase ferredoxin subunit: Vspart_01897; N,N-dimethylglycine/sarcosine catabolism electron transfer flavoprotein subunit alpha: etfA_1; N,N-dimethylglycine/sarcosine catabolism electron transfer flavoprotein subunit beta: Vspart_01895.
4. Glycine <=> L-Serine. 5,10-Methylenetetrahydrofolate + Glycine + H2O <=> Tetrahydrofolate + L-Serine (R00945, EC 2.1.2.1). Catalysed by glycine hydroxymethyltransferase: glyA (Vspart_00950), glyA2 (Vspart_01908).
5. L-Serine => Pyruvate. L-Serine <=> Pyruvate + Ammonia (R00220, EC 4.3.1.17, 4.3.1.19). Catalysed by L-serine dehydratase: sdaA_1 (Vspart_01833), sdaA_2 (Vspart_01902); threonine dehydratase: ilvA (Vspart_00036).

Reaction sequence 2
1. L-Aspartate => 4-Phospho-L-aspartate. ATP + L-Aspartate <=> ADP + 4-Phospho-L-aspartate (R00480, EC 2.7.2.4). Catalysed by aspartate kinase: lysC_1 (Vspart_02692), lysC_2 (Vspart_02985), lysC_3 (Vspart_04411); bifunctional aspartokinase / homoserine dehydrogenase 1: thrA (Vspart_02598); bifunctional aspartokinase / homoserine dehydrogenase 2: metL (Vspart_00255).
2. 4-Phospho-L-aspartate => L-Aspartate 4-semialdehyde. L-Aspartate 4-semialdehyde + Orthophosphate + NADP+ <=> 4-Phospho-L-aspartate + NADPH + H+ (R02291, EC 1.2.1.11). Catalysed by aspartate-semialdehyde dehydrogenase: asd1 (Vspart_02238), asd2 (Vspart_02363).
3. L-Aspartate 4-semialdehyde <=> L-Homoserine. L-Homoserine + NAD+ <=> L-Aspartate 4-semialdehyde + NADH + H+ (R01773, EC 1.1.1.3). Catalysed by bifunctional aspartokinase / homoserine dehydrogenase 1: thrA; bifunctional aspartokinase / homoserine dehydrogenase 2: metL. Alternatively: L-Homoserine + NADP+ <=> L-Aspartate 4-semialdehyde + NADPH + H+ (R01775, EC 1.1.1.3). Catalysed by bifunctional aspartokinase / homoserine dehydrogenase 1: thrA; bifunctional aspartokinase / homoserine dehydrogenase 2: metL.
4. L-Homoserine => O-Phospho-L-homoserine. ATP + L-Homoserine <=> ADP + O-Phospho-L-homoserine (R01771, EC 2.7.1.39). Catalysed by homoserine kinase: thrB_1 (Vspart_02597); homoserine kinase type II: thrB_2 (Vspart_04113).
5. O-Phospho-L-homoserine => L-Threonine. O-Phospho-L-homoserine + H2O <=> L-Threonine + Orthophosphate (R01466, EC 4.2.3.1). Catalysed by threonine synthase: thrC (Vspart_02596).

Reaction sequence 3
1. L-Aspartate => 4-Phospho-L-aspartate. Reaction R00480 (lysC_1, lysC_2, lysC_3, thrA, metL), as in step 1 of reaction sequence 2.
2. 4-Phospho-L-aspartate => L-Aspartate 4-semialdehyde. Reaction R02291 (asd1, asd2), as in step 2 of reaction sequence 2.
3. L-Aspartate 4-semialdehyde => L-2,4-Diaminobutanoate. L-Glutamate + L-Aspartate 4-semialdehyde <=> 2-Oxoglutarate + L-2,4-Diaminobutanoate (R06977, EC 2.6.1.76). Catalysed by diaminobutyrate-2-oxoglutarate transaminase: dat_1 (Vspart_01601), ectB (Vspart_04413).
4. L-2,4-Diaminobutanoate => N(gamma)-Acetyldiaminobutyrate. L-2,4-Diaminobutanoate + Acetyl-CoA <=> N(gamma)-Acetyldiaminobutyrate + CoA (R06978, EC 2.3.1.178). Catalysed by L-2,4-diaminobutyric acid acetyltransferase: ectA (Vspart_04414).
5. N(gamma)-Acetyldiaminobutyrate => Ectoine. N(gamma)-Acetyldiaminobutyrate <=> H2O + Ectoine (R06979, EC 4.2.1.108). Catalysed by L-ectoine synthase: ectC (Vspart_04412).

Reaction sequence 4
1. 3-Phospho-D-glycerate <=> 3-Phosphonooxypyruvate. 3-Phospho-D-glycerate + NAD+ <=> 3-Phosphonooxypyruvate + NADH + H+ (R01513, EC 1.1.1.95). Catalysed by D-3-phosphoglycerate dehydrogenase / 2-oxoglutarate reductase: serA (Vspart_00492), yoaD_1 (Vspart_03369), yoaD_2 (Vspart_03501).
2. 3-Phosphonooxypyruvate <=> O-Phospho-L-serine. O-Phospho-L-serine + 2-Oxoglutarate <=> 3-Phosphonooxypyruvate + L-Glutamate (R04173, EC 2.6.1.52). Catalysed by phosphoserine aminotransferase: serC (Vspart_01488).
3. O-Phospho-L-serine => L-Serine. O-Phospho-L-serine + H2O <=> L-Serine + Orthophosphate (R00582, EC 3.1.3.3). Catalysed by phosphoserine phosphatase: Vspart_01626, serB (Vspart_02582).

Reaction sequence 5
1. Choline => Betaine aldehyde. Choline + Acceptor <=> Betaine aldehyde + Reduced acceptor (R01025, EC 1.1.99.1). Catalysed by choline dehydrogenase: betA (Vspart_03398).
2. Betaine aldehyde => Betaine. Betaine aldehyde + NAD+ + H2O <=> Betaine + NADH + 2 H+ (R02565, EC 1.2.1.8). Catalysed by betaine-aldehyde dehydrogenase: betB (Vspart_03397). Alternatively: Betaine aldehyde + NADP+ + H2O <=> Betaine + NADPH + 2 H+ (R02566, EC 1.2.1.8). Catalysed by betaine-aldehyde dehydrogenase: betB.

Reaction sequence 6
1. Glycine + Lipoylprotein <=> [Protein]-S8-aminomethyldihydrolipoyllysine + CO2 (R03425, EC 1.4.4.2). Catalysed by glycine cleavage system P protein (glycine dehydrogenase): gcvP (Vspart_03814).
2. [Protein]-S8-aminomethyldihydrolipoyllysine + Tetrahydrofolate <=> Dihydrolipoylprotein + 5,10-Methylenetetrahydrofolate + Ammonia (R04125, EC 2.1.2.10). Catalysed by glycine cleavage system T protein (aminomethyltransferase): gcvT_2 (Vspart_03817).
3. Dihydrolipoylprotein => Lipoylprotein. Dihydrolipoylprotein + NAD+ <=> Lipoylprotein + NADH + H+ (R03815, EC 1.8.1.4). Catalysed by dihydrolipoyl dehydrogenase: lpdA (Vspart_00561).
4. From the substrate of step 2: Glycine + Tetrahydrofolate => Ammonia + 5,10-Methylenetetrahydrofolate. Glycine + Tetrahydrofolate + NAD+ <=> 5,10-Methylenetetrahydrofolate + Ammonia + CO2 + NADH + H+ (R01221, EC 1.4.1.27). Catalysed by glycine cleavage system P protein (glycine dehydrogenase): gcvP; dihydrolipoyl dehydrogenase: lpdA; glycine cleavage system T protein (aminomethyltransferase): gcvT_2; glycine cleavage system H protein: gcvH (Vspart_03815).

Further reactions
  Glycine <=> L-2-Amino-3-oxobutanoic acid. Acetyl-CoA + Glycine <=> CoA + L-2-Amino-3-oxobutanoic acid (R00371, EC 2.3.1.29). Catalysed by glycine C-acetyltransferase: kbl (Vspart_03898).
  Glycine <=> Glyoxylate. Glycine + 2-Oxoglutarate <=> Glyoxylate + L-Glutamate (R00372, EC 2.6.1.44). Catalysed by alanine-glyoxylate transaminase / serine-glyoxylate transaminase / serine-pyruvate transaminase: pucG_1 (Vspart_02987).
  L-Threonine => 2-Oxobutanoate. L-Threonine <=> 2-Oxobutanoate + Ammonia (R00996, EC 4.3.1.19). Catalysed by threonine dehydratase: ilvA.
  L-Threonine => L-2-Amino-3-oxobutanoic acid. L-Threonine + NAD+ <=> L-2-Amino-3-oxobutanoic acid + NADH + H+ (R01465, EC 1.1.1.103). Catalysed by threonine 3-dehydrogenase: tdh (Vspart_03899).
  L-Serine <=> Hydroxypyruvate. L-Serine + Pyruvate <=> Hydroxypyruvate + L-Alanine (R00585, EC 2.6.1.51). Catalysed by alanine-glyoxylate transaminase / serine-glyoxylate transaminase / serine-pyruvate transaminase: pucG_1.
  L-Serine <=> Glycine. L-Serine + Glyoxylate <=> Hydroxypyruvate + Glycine (R00588, EC 2.6.1.45). Catalysed by alanine-glyoxylate transaminase / serine-glyoxylate transaminase / serine-pyruvate transaminase: pucG_1.
  L-Serine <=> D-Serine (R00589, EC 5.1.1.10). Catalysed by amino-acid racemase: Vspart_03500.
  L-Serine => Phosphatidylserine. CDP-diacylglycerol + L-Serine <=> CMP + Phosphatidylserine (R01800, EC 2.7.8.8). Catalysed by CDP-diacylglycerol---serine O-phosphatidyltransferase: pssA (Vspart_03116).
  L-Serine => L-Tryptophan. L-Serine + Indoleglycerol phosphate <=> L-Tryptophan + D-Glyceraldehyde 3-phosphate + H2O (R02722, EC 4.2.1.20). Catalysed by tryptophan synthase alpha chain: trpA (Vspart_01505); tryptophan synthase beta chain: trpB (Vspart_01506).
  D-Glycerate <=> Hydroxypyruvate. D-Glycerate + NAD+ <=> Hydroxypyruvate + NADH + H+ (R01388, EC 1.1.1.29). Catalysed by glycerate dehydrogenase: Vspart_00440.
  D-Glycerate => 2-Phospho-D-glycerate. D-Glycerate + ATP <=> 2-Phospho-D-glycerate + ADP (R08572, EC 2.7.1.165). Catalysed by glycerate 2-kinase: garK (Vspart_04124).
  2-Phospho-D-glycerate <=> 3-Phospho-D-glycerate (R01518, EC 5.4.2.12). Catalysed by 2,3-bisphosphoglycerate-independent phosphoglycerate mutase: gpmI (Vspart_03093).

Compounds on the reference map, across all species
CO2; Ammonia; Pyruvate; Glycine; Glyoxylate; L-Aspartate; L-Serine; L-Tryptophan; L-Cysteine; Tetrahydrofolate; 2-Oxobutanoate; Choline; 5,10-Methylenetetrahydrofolate; Hydroxypyruvate; L-Threonine; 3-Phospho-D-glycerate; Sarcosine; D-Glycerate; L-Homoserine; Creatine; 5-Aminolevulinate; L-Aspartate 4-semialdehyde; Methylglyoxal; Betaine aldehyde; Guanidinoacetate; 2-Phospho-D-glycerate; Betaine; D-Serine; 1,3-Diaminopropane; O-Phospho-L-serine; N,N-Dimethylglycine; O-Phospho-L-homoserine; [Protein]-S8-aminomethyldihydrolipoyllysine; Aminoacetone; Lipoylprotein; L-Cystathionine; Phosphatidylserine; Dihydrolipoylprotein; 4-Phospho-L-aspartate; (R)-1-Aminopropan-2-ol; 3-Phosphonooxypyruvate; L-2,4-Diaminobutanoate; L-2-Amino-3-oxobutanoic acid; L-Allothreonine; Ectoine; N(gamma)-Acetyldiaminobutyrate; 5-Hydroxyectoine; N(alpha)-Acetyl-L-2,4-diaminobutyrate

This pathway is Glycine, serine and threonine metabolism - Vibrio spartinae.
KEGG pathway vsr00260
Class: Metabolism > Amino acid metabolism

Serine is derived from 3-phospho-D-glycerate, an intermediate of glycolysis, and glycine is derived from serine. Threonine is an essential amino acid, which animals cannot synthesize. In bacteria and plants, threonine is derived from aspartate.

Modules complete in this genome
  Serine biosynthesis, glycerate-3P => serine (M00020)
  Ectoine biosynthesis, aspartate => ectoine (M00033)
  Threonine biosynthesis, aspartate => homoserine => threonine (M00018)
  Betaine biosynthesis, choline => betaine (M00555)
  Glycine cleavage system (M00621)
  Betaine degradation, bacteria, betaine => pyruvate (M00975)

Related pathways
  Glycolysis / Gluconeogenesis; Citrate cycle (TCA cycle); Purine metabolism; Alanine, aspartate and glutamate metabolism; Cysteine and methionine metabolism; Valine, leucine and isoleucine biosynthesis; Lysine biosynthesis; Arginine and proline metabolism; Cyanoamino acid metabolism; D-Amino acid metabolism; Glycerophospholipid metabolism; Sphingolipid metabolism; Pyruvate metabolism; Glyoxylate and dicarboxylate metabolism; Propanoate metabolism; Methane metabolism; Porphyrin metabolism; Sulfur metabolism
